Clusters of the STRING functional association network
Organism: Callithrix jacchus

Mixed, incl. Peroxiredoxin-like 2A/B/C, and NAD kinase: PRXL2A, HDHD2, MYOZ3, TMEM267, NADK2, PRXL2C
Mixed, incl. Photoperiodism, and Eukaryotic translation initiation factor eIF2A: ZNF599, F6X167_CALJA, RBM4B, ZNF200, F6VEX5_CALJA, ZNF410, TASOR2, LOC100399721, EIF2A, FAM53B, ENSCJAP00000071312, LOC100387285, ENSCJAP00000072692
Eukaryotic translation initiation factor eIF2A, and Photoperiodism: RBM4B, LOC100399721, EIF2A, ENSCJAP00000071312, ENSCJAP00000072692
Mixed, incl. TASOR, and Enhancer of rudimentary: ZNF599, F6X167_CALJA, ZNF200, F6VEX5_CALJA, TASOR2
Mixed, incl. KH-like RNA-binding domain, and Ribonuclease A, active site: ILKAP, SYTL3, ZNF699, EBAG9, NUDCD1, NT5DC2, PADI6, LOC103787267, DPPA5, OOEP, NLRP10, GLTPD2, PPM1J, NT5DC3, NARS2, FAM131A, N4BP2L1, TLE6, TMEM223, ZSCAN16, ZBED3, DPPA2, LRRC74A, F7IE49_CALJA, LOC108588108, C3orf56, RNASE1, RNH1, ZNF239, F7D9J1_CALJA, ZHX1-C8orf76, SYT5, TMEM154, PPM1H, LZTR1, SMIM4, ENSCJAP00000068251, ENSCJAP00000069881, ENSCJAP00000069982, SOWAHC, RNASE6, TMEM53, ANG, LRRC74B, RNASE4, ENSCJAP00000074837, ZNF7, ENSCJAP00000076022, OSGIN2, ENSCJAP00000077645, ENSCJAP00000077966, ENSCJAP00000078997
Mixed, incl. KH-like RNA-binding domain, and Ribonuclease A, active site: SYTL3, ZNF699, PADI6, LOC103787267, DPPA5, OOEP, NLRP10, NARS2, TLE6, ZSCAN16, ZBED3, DPPA2, LRRC74A, F7IE49_CALJA, LOC108588108, C3orf56, RNASE1, RNH1, F7D9J1_CALJA, TMEM154, LZTR1, ENSCJAP00000068251, ENSCJAP00000069881, ENSCJAP00000069982, SOWAHC, RNASE6, ANG, LRRC74B, RNASE4, ENSCJAP00000074837, ENSCJAP00000076022, ENSCJAP00000077645, ENSCJAP00000077966, ENSCJAP00000078997
Mixed, incl. KH-like RNA-binding domain, and Subcortical maternal complex: SYTL3, PADI6, LOC103787267, DPPA5, OOEP, NLRP10, TLE6, ZSCAN16, ZBED3, DPPA2, F7IE49_CALJA, LOC108588108, F7D9J1_CALJA, TMEM154, ENSCJAP00000069881, ENSCJAP00000069982, SOWAHC, ENSCJAP00000074837, ENSCJAP00000077645, ENSCJAP00000078997
Subcortical maternal complex, and KH-like RNA-binding domain: PADI6, LOC103787267, DPPA5, OOEP, NLRP10, TLE6, ZBED3, F7D9J1_CALJA, ENSCJAP00000069982, SOWAHC, ENSCJAP00000077645
Subcortical maternal complex: PADI6, OOEP, TLE6, F7D9J1_CALJA, ENSCJAP00000077645
Mixed, incl. Dppa2/4 conserved region, and Synaptotagmin-like 1-5, C2B domain: SYTL3, ZSCAN16, DPPA2, TMEM154, ENSCJAP00000078997
Mixed, incl. Ribonuclease A, active site, and angiogenin-PRI complex: ZNF699, NARS2, LRRC74A, RNASE1, RNH1, LZTR1, ENSCJAP00000068251, RNASE6, ANG, LRRC74B, RNASE4, ENSCJAP00000076022, ENSCJAP00000077966
angiogenin-PRI complex, and Pancreatic ribonuclease: RNASE1, RNH1, ANG, RNASE4, ENSCJAP00000076022
Mixed, incl. Sigma factor PP2C-like phosphatases, and 5 nucleotidase family: ILKAP, EBAG9, NUDCD1, NT5DC2, GLTPD2, PPM1J, NT5DC3, FAM131A, N4BP2L1, TMEM223, ZNF239, ZHX1-C8orf76, SYT5, PPM1H, SMIM4, TMEM53, ZNF7, OSGIN2
Mixed, incl. 5 nucleotidase family, and Sigma factor PP2C-like phosphatases: ILKAP, NT5DC2, GLTPD2, PPM1J, NT5DC3, FAM131A, N4BP2L1, TMEM223, SYT5, PPM1H, SMIM4, TMEM53
Sigma factor PP2C-like phosphatases, and Intrinsic component of dense core granule membrane: ILKAP, GLTPD2, PPM1J, FAM131A, SYT5, PPM1H
Mixed, incl. 5 nucleotidase family, and NEDD4-binding protein 2: NT5DC2, NT5DC3, N4BP2L1, TMEM223, SMIM4, TMEM53
Mixed, incl. CS domain, and Peptidase activator activity involved in apoptotic process: EBAG9, NUDCD1, ZNF239, ZNF7, OSGIN2
Mixed, incl. Regulation of anion channel activity, and SNURF/RPN4 protein: SNURF, ANXA10, F7EGQ9_CALJA, MATN1, LOC100401847, ZNF214, ZNF215, MIA, DUS4L, BCAP29, DUSP15, MCF2L2, F6V8T6_CALJA, ENSCJAP00000061347, ENSCJAP00000065686, ENSCJAP00000068667, MCF2L, ENSCJAP00000073985, SNURF-2, TCAF1, ENSCJAP00000075824, OLFR599, ENSCJAP00000076994, ENSCJAP00000077616
Mixed, incl. Regulation of anion channel activity, and Bap31/Bap29 transmembrane region: ANXA10, F7EGQ9_CALJA, MATN1, MIA, DUS4L, BCAP29, MCF2L2, ENSCJAP00000061347, ENSCJAP00000065686, ENSCJAP00000068667, MCF2L, ENSCJAP00000073985, TCAF1, ENSCJAP00000075824, ENSCJAP00000076994
Mixed, incl. Bap31/Bap29 transmembrane region, and DUS-like, FMN-binding domain: F7EGQ9_CALJA, DUS4L, BCAP29, MCF2L2, ENSCJAP00000065686, MCF2L
Regulation of anion channel activity: ENSCJAP00000061347, ENSCJAP00000068667, ENSCJAP00000073985, ENSCJAP00000075824, ENSCJAP00000076994
SNURF/RPN4 protein, and Dual specificity phosphatase, catalytic domain: SNURF, ZNF215, DUSP15, SNURF-2, ENSCJAP00000077616
Mostly uncharacterized, incl. Myosin-like coiled-coil protein, and Coiled-coil domain-containing protein 28: ZNF648, IGSF9, TXLNA, CCDC28B, TMEM234, LYG2, VSIG2, MTFR2, TMEM236, AHDC1, PRR14L, DEFB133, F7IHT8_CALJA, ZNF526, CCDC158, TMEM168, MDFIC, CCDC28A, SLC46A3, PROX2, MYO1H, HIC2, B3GNT8, PROB1, GFY, SERTM1, TXLNG, ZNF574, ENSCJAP00000068113, CCDC185, LOC100894565, PCDHGB5, FNDC9, OLFML1, MANBAL, KIAA1210, CDH26, TXLNB
Mixed, incl. Nuclear-transcribed mRNA catabolic process, deadenylation-dependent decay, and Scd6-like Sm domain: F6X7J5_CALJA, CNOT3, XRN1, PATL2, NUDT4, NOCT, APOA1BP, DCP1A, RC3H1, CNOT6, CNOT9, CNOT7, CNOT10, CNOT4, KIFBP, DDX6, LSM14B, CNOT6L, EDC4, PATL1, DCP2, EDC3, TOB1, RC3H2, CNOT11, NUDT8, EIF4ENIF1, CNOT8, CNOT2, HELZ, SLC38A6, NUDT3, DCP1B, LSM1, LOC100400525, LSM14A, CARKD, ENSCJAP00000063564, ENSCJAP00000064358, ENSCJAP00000068175, ENSCJAP00000068393, LRRC27, ENSCJAP00000070888, ENSCJAP00000071770, LOC100393645, ENSCJAP00000072083, CNOT1, ENSCJAP00000072541, ENSCJAP00000072737, ENSCJAP00000072890, BTG1, ENSCJAP00000074560, ENSCJAP00000078574, ENSCJAP00000078718, ENSCJAP00000079031
Mixed, incl. Myosin-like coiled-coil protein, and Coiled-coil domain-containing protein 28: TXLNA, CCDC28B, TMEM234, MTFR2, TMEM236, AHDC1, DEFB133, F7IHT8_CALJA, CCDC158, TMEM168, MDFIC, CCDC28A, PROX2, MYO1H, SERTM1, TXLNG, PCDHGB5, OLFML1, KIAA1210, CDH26, TXLNB
Mixed, incl. Myosin-like coiled-coil protein, and Homeo-prospero domain: TXLNA, CCDC28B, TMEM234, TMEM236, DEFB133, CCDC158, PROX2, MYO1H, SERTM1, TXLNG, PCDHGB5, KIAA1210, TXLNB
Taxilin family, and Coiled-coil domain-containing protein 28: TXLNA, CCDC28B, TMEM234, SERTM1, TXLNG
Mixed, incl. RNA decapping, and Scd6-like Sm domain: F6X7J5_CALJA, XRN1, PATL2, NUDT4, APOA1BP, DCP1A, KIFBP, DDX6, LSM14B, EDC4, PATL1, DCP2, EDC3, NUDT8, EIF4ENIF1, NUDT3, DCP1B, LSM1, LOC100400525, LSM14A, CARKD, ENSCJAP00000068175, ENSCJAP00000068393, ENSCJAP00000070888, LOC100393645, ENSCJAP00000072083, ENSCJAP00000072541, ENSCJAP00000072737, ENSCJAP00000072890, ENSCJAP00000074560, ENSCJAP00000078574, ENSCJAP00000078718, ENSCJAP00000079031
Mixed, incl. Homeo-prospero domain, and Myosin-like coiled-coil protein: TMEM236, DEFB133, CCDC158, PROX2, TXLNB
Mixed, incl. Mitochondrial fission regulator, and Coiled-coil domain-containing protein 28: MTFR2, AHDC1, F7IHT8_CALJA, TMEM168, MDFIC, CCDC28A, OLFML1, CDH26
Mostly uncharacterized, incl. Drosophila Tantalus-like, and Glycoside hydrolase, family 23: ZNF648, IGSF9, LYG2, VSIG2, PRR14L, ZNF526, SLC46A3, HIC2, B3GNT8, PROB1, GFY, ZNF574, ENSCJAP00000068113, CCDC185, LOC100894565, FNDC9, MANBAL
Mixed, incl. Drosophila Tantalus-like, and Domain of unknown function DUF4585: ZNF648, PRR14L, ZNF526, PROB1, GFY, ZNF574, ENSCJAP00000068113, CCDC185, LOC100894565, MANBAL
Mixed, incl. Drosophila Tantalus-like, and Heterophilic cell-cell adhesion via plasma membrane cell adhesion molecules: PRR14L, ZNF526, ZNF574, ENSCJAP00000068113, MANBAL
Mixed, incl. Domain of unknown function DUF4585, and Domain of unknown function (DUF4659): ZNF648, PROB1, GFY, CCDC185, LOC100894565
Mixed, incl. RNA decapping, and Scd6-like Sm domain: F6X7J5_CALJA, XRN1, PATL2, NUDT4, APOA1BP, DCP1A, KIFBP, DDX6, LSM14B, EDC4, PATL1, DCP2, EDC3, NUDT8, EIF4ENIF1, NUDT3, DCP1B, LSM1, LOC100400525, LSM14A, CARKD, LOC100393645, ENSCJAP00000072083, ENSCJAP00000072541, ENSCJAP00000072890, ENSCJAP00000074560, ENSCJAP00000078574
Mixed, incl. Glycoside hydrolase, family 23, and Vacuolar transmembrane transport: IGSF9, LYG2, VSIG2, SLC46A3, HIC2, B3GNT8, FNDC9
Mostly uncharacterized, incl. Choline transporter-like, and Deubiquitinating enzyme MINDY-3/4: ZBTB45, MINDY4B, SLC44A5, TTYH3, MIEN1, ZNF467, SH3BGRL2, CPTP, ZNF428, SLC44A3, LRRIQ1, OR10G8, ZNF668, OR2T6, MAS1, ZNF48, ZNF629, LHFPL3
Mixed, incl. Choline transporter-like, and Deubiquitinating enzyme MINDY-3/4: ZBTB45, MINDY4B, SLC44A5, MIEN1, CPTP, ZNF428, SLC44A3, OR10G8, ZNF668, OR2T6, MAS1, LHFPL3
Choline transporter-like, and Angiotensin receptor activity: SLC44A5, ZNF428, SLC44A3, MAS1, LHFPL3
Mixed, incl. Tweety, and Glutaredoxin: TTYH3, ZNF467, SH3BGRL2, LRRIQ1, ZNF48, ZNF629
